A KEGG organism pathway
Organism: Pectobacterium polonicum (Prokaryotes > Bacteria > Enterobacteria > Pectobacterium)
Genes are placed on KEGG's reference pathway by orthology. The organism may not use every step.
Only part of this genome's gene assignments is listed here.

[Reactions]
- 1D-myo-Inositol 3-phosphate => myo-Inositol. 1D-myo-Inositol 3-phosphate + H2O <=> myo-Inositol + Orthophosphate (R01187, EC 3.1.3.25). Catalysed by myo-inositol-1(or 4)-monophosphatase: suhB (LW347_15430).
- Inositol 1-phosphate => myo-Inositol. Inositol 1-phosphate + H2O <=> myo-Inositol + Orthophosphate (R01185, EC 3.1.3.25). Catalysed by myo-inositol-1(or 4)-monophosphatase: suhB.
- 2,4,6/3,5-Pentahydroxycyclohexanone <=> 3D-3,5/4-Trihydroxycyclohexane-1,2-dione. 2,4,6/3,5-Pentahydroxycyclohexanone <=> 3D-3,5/4-Trihydroxycyclohexane-1,2-dione + H2O (R02782, EC 4.2.1.44). Catalysed by inosose dehydratase: iolE (LW347_07320).
- 2-Deoxy-5-keto-D-gluconic acid => 2-Deoxy-5-keto-D-gluconic acid 6-phosphate. 2-Deoxy-5-keto-D-gluconic acid + ATP <=> 2-Deoxy-5-keto-D-gluconic acid 6-phosphate + ADP (R05661, EC 2.7.1.92). Catalysed by 5-dehydro-2-deoxygluconokinase: iolC (LW347_07315).
- Glycerone phosphate => D-Glyceraldehyde 3-phosphate. D-Glyceraldehyde 3-phosphate <=> Glycerone phosphate (R01015, EC 5.3.1.1). Catalysed by triosephosphate isomerase (TIM): tpiA (LW347_00800).
- myo-Inositol 4-phosphate => myo-Inositol. myo-Inositol 4-phosphate + H2O <=> myo-Inositol + Orthophosphate (R01186, EC 3.1.3.25). Catalysed by myo-inositol-1(or 4)-monophosphatase: suhB.

Name of this pathway: Inositol phosphate metabolism - Pectobacterium polonicum
KEGG pathway ppoo00562
Class: Metabolism > Carbohydrate metabolism
